1-deoxy-D-xylulose 5-phosphate biosynthesis in Nibribacter ruber

Class: Metabolic intermediate biosynthesis. Proteins placed by automatic annotation (unreviewed entries).

Sub-pathway: 1-deoxy-D-xylulose 5-phosphate from D-glyceraldehyde 3-phosphate and pyruvate
Step 1 of 1: 1-deoxy-D-xylulose-5-phosphate synthase (EC 2.2.1.7). Genes: dxs (GU926_14845, A0A6P1P2K2)
  D-glyceraldehyde 3-phosphate + pyruvate + H(+) = 1-deoxy-D-xylulose 5-phosphate + CO2 [RHEA:12605]
